Organism: Hydromonas duriensis. Proteins placed by automatic annotation (unreviewed entries).

Member: dTDP-4-dehydrorhamnose 3,5-epimerase (EC 5.1.3.13). Genes: DFR44_10986 (A0A4R6Y878), DFR44_101211 (A0A4R6YC60)
  dTDP-4-dehydro-6-deoxy-alpha-D-glucose = dTDP-4-dehydro-beta-L-rhamnose [RHEA:16969]
Member: dTDP-4-dehydrorhamnose reductase (EC 1.1.1.133). Genes: DFR44_10984 (A0A4R6Y863), DFR44_101213 (A0A4V3DK90)
  dTDP-beta-L-rhamnose + NADP(+) = dTDP-4-dehydro-beta-L-rhamnose + NADPH + H(+) [RHEA:21796]

Pathway: dTDP-L-rhamnose biosynthesis (carbohydrate biosynthesis) in Hydromonas duriensis.
